# Glyoxylate and dicarboxylate metabolism - Thauera chlorobenzoica
KEGG pathway tcl00630
Organism: Thauera chlorobenzoica (Prokaryotes > Bacteria > Betaproteobacteria > Thauera)
Projected from a reference pathway through KEGG orthologs, so not all of it need apply to this organism.
Class: Metabolism > Carbohydrate metabolism

[Glyoxylate cycle (module M00012, complete in this genome)]
1) Acetyl-CoA + Oxaloacetate <=> Citrate. Citrate + CoA <=> Acetyl-CoA + H2O + Oxaloacetate (R00351, EC 2.3.3.1). Catalysed by citrate synthase: Tchl_2322.
2) Citrate <=> cis-Aconitate. Citrate <=> cis-Aconitate + H2O (R01325, EC 4.2.1.3). Catalysed by aconitate hydratase: Tchl_2294; aconitate hydratase 2 / 2-methylisocitrate dehydratase: Tchl_2295.
3) cis-Aconitate <=> Isocitrate. Isocitrate <=> cis-Aconitate + H2O (R01900, EC 4.2.1.3). Catalysed by aconitate hydratase: Tchl_2294; aconitate hydratase 2 / 2-methylisocitrate dehydratase: Tchl_2295.
4) Isocitrate => Glyoxylate. Isocitrate <=> Succinate + Glyoxylate (R00479, EC 4.1.3.1). Catalysed by isocitrate/methylisocitrate lyase: Tchl_3250.
5) Acetyl-CoA + Glyoxylate <=> (S)-Malate. (S)-Malate + CoA <=> Acetyl-CoA + H2O + Glyoxylate (R00472, EC 2.3.3.9). Catalysed by malate synthase: Tchl_3396.
6) (S)-Malate <=> Oxaloacetate. (S)-Malate + NAD+ <=> Oxaloacetate + NADH + H+ (R00342, EC 1.1.1.37). Catalysed by malate dehydrogenase: Tchl_2315.

[Propanoyl-CoA metabolism, propanoyl-CoA => succinyl-CoA (module M00741, partly present)]
1) Propanoyl-CoA => (S)-Methylmalonyl-CoA. ATP + Propanoyl-CoA + HCO3- <=> ADP + Orthophosphate + (S)-Methylmalonyl-CoA (R01859, EC 6.4.1.3). Catalysed by propionyl-CoA carboxylase alpha subunit: Tchl_1704; propionyl-CoA carboxylase beta subunit: Tchl_1702.
2) (S)-Methylmalonyl-CoA => (R)-Methylmalonyl-CoA. Reaction R02765. No gene is listed for this step.
3) (R)-Methylmalonyl-CoA <=> Succinyl-CoA (R00833, EC 5.4.99.2). Catalysed by methylmalonyl-CoA mutase: Tchl_1700; methylmalonyl-CoA mutase, N-terminal domain: Tchl_1905; methylmalonyl-CoA mutase, C-terminal domain: Tchl_1906.

[Further reactions]
- Acetyl-CoA => Acetoacetyl-CoA. 2 Acetyl-CoA <=> CoA + Acetoacetyl-CoA (R00238, EC 2.3.1.9). Catalysed by acetyl-CoA C-acetyltransferase: Tchl_1880, Tchl_1083, Tchl_3421, Tchl_2534.
- Acetoacetyl-CoA => (R)-3-Hydroxybutanoyl-CoA. (R)-3-Hydroxybutanoyl-CoA + NADP+ <=> Acetoacetyl-CoA + NADPH + H+ (R01977, EC 1.1.1.36). Catalysed by acetoacetyl-CoA reductase: Tchl_3388, Tchl_3389.
- (R)-3-Hydroxybutanoyl-CoA => Crotonoyl-CoA. (R)-3-Hydroxybutanoyl-CoA <=> Crotonoyl-CoA + H2O (R03027, EC 4.2.1.55). Catalysed by 3-hydroxybutyryl-CoA dehydratase: Tchl_0770.
- 2-Phosphoglycolate => Glycolate. 2-Phosphoglycolate + H2O <=> Glycolate + Orthophosphate (R01334, EC 3.1.3.18). Catalysed by phosphoglycolate phosphatase: Tchl_1852, Tchl_2382, Tchl_0654.
- Glycolate + Oxygen <=> Glyoxylate + Hydrogen peroxide (R00475, EC 1.1.3.15). Catalysed by glycolate dehydrogenase FAD-linked subunit: Tchl_1866; glycolate dehydrogenase FAD-binding subunit: Tchl_1868; glycolate dehydrogenase iron-sulfur subunit: Tchl_1869.
- Glycine => L-Serine. 5,10-Methylenetetrahydrofolate + Glycine + H2O <=> Tetrahydrofolate + L-Serine (R00945, EC 2.1.2.1). Catalysed by glycine hydroxymethyltransferase: Tchl_3309.
- Glycine => Ammonia. Glycine + Tetrahydrofolate + NAD+ <=> 5,10-Methylenetetrahydrofolate + Ammonia + CO2 + NADH + H+ (R01221, EC 1.4.1.27). Catalysed by glycine cleavage system P protein (glycine dehydrogenase): Tchl_3046, Tchl_3145; dihydrolipoyl dehydrogenase: Tchl_3130, Tchl_1475, Tchl_2325; glycine cleavage system T protein (aminomethyltransferase): Tchl_3048; glycine cleavage system H protein: Tchl_3045, Tchl_3144.
- Formate <=> CO2. Formate + NAD+ <=> H+ + CO2 + NADH (R00519, EC 1.17.1.9). Catalysed by formate dehydrogenase major subunit: Tchl_0487, Tchl_3397; formate dehydrogenase iron-sulfur subunit: Tchl_0488; formate dehydrogenase subunit gamma: Tchl_0490; formate dehydrogenase beta subunit: Tchl_3398.
- Glycolate => Glyoxylate. Glycolate + Acceptor <=> Glyoxylate + Reduced acceptor (R00476, EC 1.1.99.14). Catalysed by glycolate dehydrogenase FAD-linked subunit: Tchl_1866; glycolate dehydrogenase FAD-binding subunit: Tchl_1868; glycolate dehydrogenase iron-sulfur subunit: Tchl_1869.
- Hydroxypyruvate <=> 2-Hydroxy-3-oxopropanoate (R01394, EC 5.3.1.22). Catalysed by hydroxypyruvate isomerase: Tchl_0508.
- D-Glycerate <=> 2-Hydroxy-3-oxopropanoate. D-Glycerate + NAD+ <=> 2-Hydroxy-3-oxopropanoate + NADH + H+ (R01745, EC 1.1.1.60). Catalysed by 2-hydroxy-3-oxopropionate reductase: Tchl_1794, Tchl_1793.
- D-Glycerate <=> 2-Hydroxy-3-oxopropanoate. D-Glycerate + NADP+ <=> 2-Hydroxy-3-oxopropanoate + NADPH + H+ (R01747, EC 1.1.1.60). Catalysed by 2-hydroxy-3-oxopropionate reductase: Tchl_1794, Tchl_1793.
- Acetate => Acetyl-CoA. ATP + Acetate + CoA <=> AMP + Diphosphate + Acetyl-CoA (R00235, EC 6.2.1.1). Catalysed by acetyl-CoA synthetase: Tchl_1007, Tchl_2541.
- N-Formylderivatives => Formate. 10-Formyltetrahydrofolate + H2O <=> Formate + Tetrahydrofolate (R00944, EC 3.5.1.10). Catalysed by formyltetrahydrofolate deformylase: Tchl_1365.

[Modules complete in this genome]
- Glyoxylate cycle (M00012)
- Glycine cleavage system (M00621)
